One subsystem of AGORA2 Clostridium clostridioforme 90A6, a genome-scale metabolic model of Clostridium clostridioforme 90A6, version 2.01: 3 reactions and 7 genes.

1. (2E,6E)-farnesyl-diphosphate diphosphate-lyase(alpha-farnesene-forming)
   Farnesyl diphosphate <-> alpha-Farnesene + Diphosphate  (cytosol)
   Genes: WP_002586760.1 or HMPREF1083_RS19325

2. Isopentenyl-Diphosphate D-Isomerase, EC 5.3.3.2
   Isopentenyl diphosphate <-> Dimethylallyl diphosphate  (cytosol)
   Genes: WP_002588409.1 or HMPREF1083_RS28390

3. Mevalonate Kinase (ATP) Cytosol
   ATP + (R)-mevalonate -> (R)-5-phosphonatomevalonate(3-) + ADP + H+  (cytosol)
   Genes: HMPREF1083_RS15775 or WP_002583570.1 or HMPREF1083_RS02205

Genes: WP_002586760.1, HMPREF1083_RS19325, WP_002588409.1, HMPREF1083_RS28390, HMPREF1083_RS15775, WP_002583570.1, HMPREF1083_RS02205

Subsystem: Squalene and cholesterol synthesis